CDC2-PCNA-CCNB1-GADD45B complex

Organism: Bos taurus

Regulation
CDC2-PCNA-CCNB1-GADD45B complex activates (+) [G1/S-specific cyclin-D1:Cyclin-dependent kinase 4:Proliferating cell nuclear antigen]

Subunits
G2/mitotic-specific cyclin-B1 (CCNB1, UniProt Q1LZG6). Essential for the control of the cell cycle at the G2/M (mitosis) transition.
Cyclin-dependent kinase 1 (CDK1, UniProt Q2YDM6), EC 2.7.11.22; 2.7.11.23. Plays a key role in the control of the eukaryotic cell cycle by modulating the centrosome cycle as well as mitotic onset; promotes G2-M transition, and regulates G1 progress and G1-S transition via association with multiple interphase cyclins. Required in higher cells for entry into S-phase and mitosis. Phosphorylates PARVA/actopaxin, APC, AMPH, APC, BARD1, Bcl-xL/BCL2L1, BRCA2, CALD1, CASP8, CDC7, CDC20, CDC25A, CDC25C, CC2D1A, CENPA, CSNK2 proteins/CKII, FZR1/CDH1, CDK7, CEBPB, CHAMP1, DMD/dystrophin, EEF1 proteins/EF-1, EZH2, KIF11/EG5, EGFR, FANCG, FOS, GFAP, GOLGA2/GM130, GRASP1, UBE2A/hHR6A, HIST1H1 proteins/histone H1, HMGA1, HIVEP3/KRC, LMNA, LMNB, LMNC, LBR, LATS1, MAP1B, MAP4, MARCKS, MCM2, MCM4, MKLP1, MYB, NEFH, NFIC, NPC/nuclear pore complex, PITPNM1/NIR2, NPM1, NCL, NUCKS1, NPM1/numatrin, ORC1, PRKAR2A, EEF1E1/p18, EIF3F/p47, p53/TP53, NONO/p54NRB, PAPOLA, PLEC/plectin, RB1, UL40/R2, RAB4A, RAP1GAP, RCC1, RPS6KB1/S6K1, KHDRBS1/SAM68, ESPL1, SKI, BIRC5/survivin, STIP1, TEX14, beta-tubulins, MAPT/TAU, NEDD1, VIM/vimentin, TK1, FOXO1, RUNX1/AML1, SAMHD1, SIRT2 and RUNX2. CDK1/CDC2-cyclin-B controls pronuclear union in interphase fertilized eggs. Essential for early stages of embryonic development. During G2 and early mitosis, CDC25A/B/C-mediated dephosphorylation activates CDK1/cyclin complexes which phosphorylate several substrates that trigger at least centrosome separation, Golgi dynamics, nuclear envelope breakdown and chromosome condensation. Once chromosomes are condensed and aligned at the metaphase plate, CDK1 activity is switched off by WEE1- and PKMYT1-mediated phosphorylation to allow sister chromatid separation, chromosome decondensation, reformation of the nuclear envelope and cytokinesis. Inactivated by PKR/EIF2AK2- and WEE1-mediated phosphorylation upon DNA damage to stop cell cycle and genome replication at the G2 checkpoint thus facilitating DNA repair. Reactivated after successful DNA repair through WIP1-dependent signaling leading to CDC25A/B/C-mediated dephosphorylation and restoring cell cycle progression. In proliferating cells, CDK1-mediated FOXO1 phosphorylation at the G2-M phase represses FOXO1 interaction with 14-3-3 proteins and thereby promotes FOXO1 nuclear accumulation and transcription factor activity, leading to cell death of postmitotic neurons. The phosphorylation of beta-tubulins regulates microtubule dynamics during mitosis. NEDD1 phosphorylation promotes PLK1-mediated NEDD1 phosphorylation and subsequent targeting of the gamma-tubulin ring complex (gTuRC) to the centrosome, an important step for spindle formation. In addition, CC2D1A phosphorylation regulates CC2D1A spindle pole localization and association with SCC1/RAD21 and centriole cohesion during mitosis. The phosphorylation of Bcl-xL/BCL2L1 after prolongated G2 arrest upon DNA damage triggers apoptosis. In contrast, CASP8 phosphorylation during mitosis prevents its activation by proteolysis and subsequent apoptosis. This phosphorylation occurs in cancer cell lines, as well as in primary breast tissues and lymphocytes. EZH2 phosphorylation promotes H3K27me3 maintenance and epigenetic gene silencing. CALD1 phosphorylation promotes Schwann cell migration during peripheral nerve regeneration. CDK1-cyclin-B complex phosphorylates NCKAP5L and mediates its dissociation from centrosomes during mitosis.
Growth arrest and DNA damage-inducible protein GADD45 beta (GADD45B, UniProt Q5E9A5). Involved in the regulation of growth and apoptosis. Mediates activation of stress-responsive MTK1/MEKK4 MAPKKK (By similarity).
Proliferating cell nuclear antigen (PCNA, UniProt Q3ZBW4). Auxiliary protein of DNA polymerase delta and is involved in the control of eukaryotic DNA replication by increasing the polymerase's processibility during elongation of the leading strand. Induces a robust stimulatory effect on the 3'-5' exonuclease and 3'-phosphodiesterase, but not apurinic-apyrimidinic (AP) endonuclease, APEX2 activities. Has to be loaded onto DNA in order to be able to stimulate APEX2. Plays a key role in DNA damage response (DDR) by being conveniently positioned at the replication fork to coordinate DNA replication with DNA repair and DNA damage tolerance pathways. Acts as a loading platform to recruit DDR proteins that allow completion of DNA replication after DNA damage and promote postreplication repair: Monoubiquitinated PCNA leads to recruitment of translesion (TLS) polymerases, while 'Lys-63'-linked polyubiquitination of PCNA is involved in error-free pathway and employs recombination mechanisms to synthesize across the lesion (By similarity).